Chromatin organisation > histone chaperone activities > histone chaperone (ASF1)
Durio zibethinus, MapMan bin assignment (PLAZA 5.0)

Identifier: 12.2.4
Parent bin: Chromatin organisation > histone chaperone activities

Genes assigned to this bin (2):
- Duzib138G0383
- Duzib211G0555
